L-methionine biosynthesis via de novo pathway in Psittacicella hinzii

Class: Amino-acid biosynthesis. Proteins placed by automatic annotation (unreviewed entries).

Sub-pathway: L-homoserine from L-aspartate
Step 1 of 3: aspartate kinase (EC 2.7.2.4). Genes: CKF54_01365 (A0A3A1Y795), CKF58_02040 (A0A3A1YME0)
  L-aspartate + ATP = 4-phospho-L-aspartate + ADP [RHEA:23776]
Step 1 of 3: aspartate kinase (EC 2.7.2.4); homoserine dehydrogenase (EC 1.1.1.3). Genes: CKF54_01135 (A0A3A1Y9A0), CKF58_01450 (A0A3A1YRH7)
  L-aspartate + ATP = 4-phospho-L-aspartate + ADP [RHEA:23776]
  L-homoserine + NAD(+) = L-aspartate 4-semialdehyde + NADH + H(+) [RHEA:15757]
  L-homoserine + NADP(+) = L-aspartate 4-semialdehyde + NADPH + H(+) [RHEA:15761]
Step 2 of 3: aspartate-semialdehyde dehydrogenase (EC 1.2.1.11). Genes: asd (CKF54_07585, A0A3A1Y516), asd (CKF58_01375, A0A3A1YTU2)
  L-aspartate 4-semialdehyde + phosphate + NADP(+) = 4-phospho-L-aspartate + NADPH + H(+) [RHEA:24284]
